# Paraclostridium sordellii C128

Carbohydrate-active enzymes of this genome, by CAZy family (locus or protein name [GenBank protein]).
Taxonomy ID: 1505
Lineage: cellular organisms; Bacteria; Bacillati; Bacillota; Clostridia; Peptostreptococcales; Peptostreptococcaceae; Paraclostridium
Glycoside Hydrolases (GH) in 23 proteins; GlycosylTransferases (GT) in 29 proteins; Carbohydrate Esterases (CE) in 8 proteins; Carbohydrate-Binding Modules (CBM) in 5 proteins

GH2 (1): QJR60_07290 (EbgA) [WWU55898.1]
GH4 (3): QJR60_05450 [WWU55536.1]; QJR60_14705 [WWU54136.1]; QJR60_11925 [WWU53606.1]
GH13 (2): QJR60_10725 [WWU53372.1]; QJR60_00925 [WWU54674.1]
GH18 (1): QJR60_10370 [WWU53304.1]
GH23 (2): QJR60_03940 [WWU55242.1]; QJR60_14410 [WWU54085.1]
GH33 (1): QJR60_08110 [WWU56057.1]
GH35 (1): QJR60_11675 [WWU53557.1]
GH63 (1): QJR60_07365 [WWU55912.1]
GH73 (4): QJR60_13150 [WWU53842.1]; QJR60_14650 [WWU54126.1]; QJR60_09590 [WWU53155.1]; QJR60_07840 [WWU56004.1]
GH113 (1): QJR60_05845 [WWU55613.1]
GH123 (1): QJR60_07690 [WWU55975.1]
GH151 (1): QJR60_06110 [WWU55666.1]
GH170 (1): QJR60_10910 [WWU53408.1]
GH190 (1): QJR60_01680 (SleC) [WWU54815.1]
GHnc (1): QJR60_15120 [WWU54213.1]
GT2 (9): QJR60_10865 [WWU53399.1]; QJR60_04010 [WWU55256.1]; QJR60_09090 [WWU53057.1]; QJR60_06015 [WWU55647.1]; QJR60_03215 [WWU55104.1]; QJR60_02370 [WWU54942.1]; QJR60_07175 [WWU55875.1]; QJR60_05835 [WWU55611.1]; QJR60_13670 [WWU53942.1]
GT4 (8): QJR60_02385 [WWU54944.1]; QJR60_06575 (fragment) [WWU55758.1]; QJR60_03675 (fragment) [WWU55195.1]; QJR60_03670 [WWU55194.1]; QJR60_02390 [WWU54945.1]; QJR60_03680 [WWU55196.1]; QJR60_06580 [WWU55759.1]; QJR60_01125 [WWU54714.1]
GT5 (1): QJR60_00915 (GlgA) [WWU54672.1]
GT26 (2): QJR60_03665 [WWU55193.1]; QJR60_02420 [WWU54950.1]
GT28 (3): QJR60_04305 [WWU55311.1]; QJR60_02695 (MurG) [WWU55003.1]; QJR60_17110 [WWU54517.1]
GT35 (1): QJR60_00920 [WWU54673.1]
GT51 (3): QJR60_13520 [WWU53914.1]; QJR60_02100 [WWU54894.1]; QJR60_09555 [WWU53148.1]
GT119 (2): QJR60_02690 (FtsW) [WWU55002.1]; QJR60_14300 (RodA) [WWU54064.1]
CE4 (7): QJR60_10405 (PdaA) [WWU53311.1]; QJR60_15460 [WWU54277.1]; QJR60_00505 [WWU54627.1]; QJR60_15520 [WWU54289.1]; QJR60_10315 [WWU53293.1]; QJR60_02875 [WWU55039.1]; QJR60_04215 [WWU55296.1]
CE9 (1): QJR60_14685 (NagA) [WWU54132.1]
CBM32+CBM32+CBM51+CBM51 (1): QJR60_08990 [WWU53037.1]
CBM48 (1): QJR60_07645 [WWU55966.1]
CBM48+GH13 (1): QJR60_00900 (GlgB) [WWU54669.1]
CBM50 (1): QJR60_00465 [WWU54620.1]